Homologous recombination - Chromohalobacter israelensis
KEGG pathway csa03440
Organism: Chromohalobacter israelensis (Prokaryotes > Bacteria > other Gammaproteobacteria > Chromohalobacter)
Genes are placed on KEGG's reference pathway by orthology. The organism may not use every step.
Class: Genetic Information Processing > Replication and repair

Homologous recombination (HR) is essential for the accurate repair of DNA double-strand breaks (DSBs), potentially lethal lesions. HR takes place in the late S-G2 phase of the cell cycle and involves the generation of a single-stranded region of DNA, followed by strand invasion, formation of a Holliday junction, DNA synthesis using the intact strand as a template, branch migration and resolution. It is investigated that RecA/Rad51 family proteins play a central role. The breast cancer susceptibility protein Brca2 and the RecQ helicase BLM (Bloom syndrome mutated) are tumor suppressors that maintain genome integrity, at least in part, through HR.

Genes:
- Csal_3008: exonuclease RecJ [K07462; EC 3.1.-.-]
- Csal_0450: single-strand binding protein [K03111]
- Csal_0003: DNA replication and repair protein RecF [K03629]
- Csal_1633: DNA repair protein RecO [K03584]
- Csal_1460: recombination protein RecR [K06187]
- Csal_0623: RecA protein [K03553]
- Csal_0548: DNA polymerase I [K02335; EC 2.7.7.7]
- Csal_1847: Holliday junction DNA helicase subunit RuvA [K03550]
- Csal_1848: Holliday junction DNA helicase RuvB [K03551; EC 5.6.2.4]
- Csal_1846: crossover junction endodeoxyribonuclease RuvC [K01159; EC 3.1.21.10]
- Csal_0085: putative transcriptional regulator [K03655; EC 5.6.2.4]
- Csal_3245: ATP-dependent DNA helicase RecG [K03655; EC 5.6.2.4]
- Csal_1169: exodeoxyribonuclease V, beta subunit [K03582; EC 3.1.11.5]
- Csal_1168: DNA helicase/exodeoxyribonuclease V, gamma subunit [K03583; EC 3.1.11.5]
- Csal_1170: DNA helicase/exodeoxyribonuclease V, alpha subunit [K03581; EC 3.1.11.5]
- Csal_0578: DNA polymerase III, alpha subunit [K02337; EC 2.7.7.7]
- Csal_0002: DNA polymerase III, beta subunit [K02338; EC 2.7.7.7]
- Csal_1458: DNA polymerase III, gamma subunit [K02343; EC 2.7.7.7]
- Csal_2346: DNA polymerase III, delta subunit [K02340; EC 2.7.7.7]
- Csal_1607: DNA polymerase III, delta prime subunit [K02341; EC 2.7.7.7]
- Csal_0874: Exonuclease [K02342; EC 2.7.7.7]
- Csal_0979: Exonuclease [K02342; EC 2.7.7.7]
- Csal_1941: DNA polymerase III, epsilon subunit [K02342; EC 2.7.7.7]
- Csal_2921: DNA polymerase III chi subunit, HolC [K02339; EC 2.7.7.7]
- Csal_0603: replication restart DNA helicase PriA [K04066; EC 5.6.2.4]
